MapMan bin: Protein modification > phosphorylation > protein kinase (VPS15)
Species: Sorghum bicolor
Database: MapMan bin assignment (PLAZA 5.0)
Identifier: 18.4.18
Parent bin: Protein modification > phosphorylation

Genes assigned to this bin (1):
- LOC8084642 (probable serine/threonine-protein kinase vps15)
